Organism: Trifolium medium. Proteins placed by automatic annotation (unreviewed entries).

Sub-pathway: D-glyceraldehyde 3-phosphate and glycerone phosphate from D-glucose
Step 2 of 4: glucose-6-phosphate isomerase (EC 5.3.1.9). Genes: pgi (A2U01_0007056, A0A392MFD2), pgi (A2U01_0026095, A0A392P108)
  alpha-D-glucose 6-phosphate = beta-D-fructose 6-phosphate [RHEA:11816]
Step 3 of 4: diphosphate--fructose-6-phosphate 1-phosphotransferase (EC 2.7.1.90). Genes: A2U01_0010969 (A0A392MS32)
  beta-D-fructose 6-phosphate + diphosphate = beta-D-fructose 1,6-bisphosphate + phosphate + H(+) [RHEA:13613]
Step 3 of 4: 6-phosphofructokinase (EC 2.7.1.11). Genes: A2U01_0014457 (A0A392N2Z3)
  beta-D-fructose 6-phosphate + ATP = beta-D-fructose 1,6-bisphosphate + ADP + H(+) [RHEA:16109]
Step 4 of 4: fructose-bisphosphate aldolase (EC 4.1.2.13). Genes: A0A392N609, A2U01_0018192 (A0A392NDC6), A0A392NDI6, A2U01_0019344 (A0A392NG77), A0A392NRP2, A0A392P078, A0A392PCU1, A0A392PTB6, A0A392Q303, A0A392Q9A0, A0A392QCN0, A0A392QJW5, A0A392QU88, A0A392R9Q5, A0A392RS74, A0A392V867
  beta-D-fructose 1,6-bisphosphate = D-glyceraldehyde 3-phosphate + dihydroxyacetone phosphate [RHEA:14729]

Sub-pathway: pyruvate from D-glyceraldehyde 3-phosphate
Step 5 of 5: pyruvate kinase (EC 2.7.1.40). Genes: A2U01_0011022 (A0A392MSW4), A0A392NZA0, A0A392Q201, A0A392Q533, A0A392Q8M0, A0A392QR43, A0A392RFD3
  pyruvate + ATP = phosphoenolpyruvate + ADP + H(+) [RHEA:18157]

Not placed at a step:
Other members. Genes: A2U01_0004073 (A0A392M815), A2U01_0004703 (A0A392M8W4), A2U01_0004234 (A0A392MB13), A2U01_0009233 (A0A392MN24), A2U01_0010225 (A0A392MP94), A2U01_0010650 (A0A392MRU8), A2U01_0010138 (A0A392MSJ2), A2U01_0011864 (A0A392MTZ2), A2U01_0012502 (A0A392MX49), A2U01_0014245 (A0A392N0I7), A2U01_0014958 (A0A392N689), A2U01_0018261 (A0A392NDY2), A0A392NPK3, A0A392NPX6, A2U01_0025724 (A0A392NY26), A0A392NYQ2, A0A392P3X4, A0A392P5A2, A0A392PIF9, A0A392PJS8, A0A392PUW3, A0A392Q1D6, A0A392R1J5, A0A392S513, A0A392SBA1

Pathway: glycolysis (carbohydrate degradation) in Trifolium medium.
